A KEGG organism pathway
Organism: Yersinia massiliensis (Prokaryotes > Bacteria > Enterobacteria > Yersinia)
Genes are placed on KEGG's reference pathway by orthology. The organism may not use every step.

Reactions
* L-Glutamate => L-Glutamyl 5-phosphate. ATP + L-Glutamate <=> ADP + L-Glutamyl 5-phosphate (R00239, EC 2.7.2.11). Catalysed by glutamate 5-kinase: DA391_17215.
* L-Glutamyl 5-phosphate => L-Glutamate 5-semialdehyde. L-Glutamate 5-semialdehyde + Orthophosphate + NADP+ <=> L-Glutamyl 5-phosphate + NADPH + H+ (R03313, EC 1.2.1.41). Catalysed by glutamate-5-semialdehyde dehydrogenase: proA (DA391_17210).

This pathway is Carbapenem biosynthesis - Yersinia massiliensis.
KEGG pathway yma00332
Class: Metabolism > Biosynthesis of other secondary metabolites

Carbapenems are broad-spectrum beta-lactam antibiotics, which are often considered as the antibiotics of last resort. A naturally occurring carbapenem, thienamycin, was first discovered in Streptomyces cattleya. This diagram shows how a simple carbapenem, carbapenem-3-carboxylate, is synthesized from malonyl-CoA and pyrroline-5-carboxylate. For structurally complex carbapenems, such as thienamycin, olivanic acid, epi-thienamycin and carbapenems of the OA-6129 group, uncertainty remains about the mechanism and timing for the inversion of the C-5 carbapenam bridgehead, the desaturation of the C-2/C-3 bond and the attachment of the C-2 and C-6 side chains.
